Naphthalene degradation - Syntrophotalea carbinolica
KEGG pathway pca00626
Organism: Syntrophotalea carbinolica (Prokaryotes > Bacteria > Thermodesulfobacteriota > Syntrophotalea)
Projected from a reference pathway through KEGG orthologs, so not all of it need apply to this organism.
Class: Metabolism > Xenobiotics biodegradation and metabolism

Reactions:
- 1-Hydroxymethylnaphthalene => 1-Naphthaldehyde. 1-Hydroxymethylnaphthalene + NAD+ <=> 1-Naphthaldehyde + NADH + H+ (R06917, EC 1.1.1.1). Catalysed by acetaldehyde dehydrogenase / alcohol dehydrogenase: Pcar_2758; alcohol dehydrogenase: Pcar_0251, Pcar_0255, Pcar_1594, Pcar_2847, Pcar_2848.
- (2-Naphthyl)methanol => 2-Naphthaldehyde. (2-Naphthyl)methanol + NAD+ <=> 2-Naphthaldehyde + NADH + H+ (R06927, EC 1.1.1.1). Catalysed by acetaldehyde dehydrogenase / alcohol dehydrogenase: Pcar_2758; alcohol dehydrogenase: Pcar_0251, Pcar_0255, Pcar_1594, Pcar_2847, Pcar_2848.
